L-homocysteine biosynthesis in Vitrella brassicaformis

Class: Amino-acid biosynthesis. Proteins placed by automatic annotation (unreviewed entries).

Sub-pathway: L-homocysteine from S-adenosyl-L-homocysteine
Step 1 of 1: adenosylhomocysteinase (EC 3.13.2.1). Genes: Vbra_8015 (A0A0G4EPF7)
  S-adenosyl-L-homocysteine + H2O = L-homocysteine + adenosine [RHEA:21708]
